CDF3 targets
Arabidopsis thaliana, PlantRegMap

Transcription factor gene: AT3G47500
Family: Dof
Product: cycling DOF factor 3
Method: promoter motif matches that lie in conserved elements or pass the FunTFBS conservation filter

Targets with a functional binding site (FunTFBS) (50):
AT5G18610, TBL36, AT1G51355, AT1G54790, AT3G59680, AT5G09445, AT3G15800, OPT5, MAPKKK20, AT2G39360, MAG1, AT1G54730, MIR845a, PEX14, EXO70D1, AT1G48730, AT1G33470, AAC1, GUN5, AT4G26470, EDA32, AT4G23380, AT2G15590, AT4G39195, AT2G34820,
AT2G38695, AT1G77890, BGLU6, GASA5, AT4G18375, SDG11, MIR168a, AT2G44430, AT2G23680, YLS7, AT2G38690, AT4G37660, AT5G35200, AT4G20325, AT3G57250, AT3G10790, AT2G34585, GEM, POLGAMMA2, AT4G14990, BAS1, QKY, PRA1.F4, AT4G18372, DGK6

Targets with a motif in a conserved element (204):
AT4G33130, AT2G07599, AT3G16070, WRKY54, OFP8, AT1G09280, BEE2, CYP98A8, AT3G56330, AT5G36230, AT5G25240, AT4G36970, MYB6, NADP-ME1, AT3G26040, AT3G56180, SCAB1, PHT4;2, bHLH071, AT5G57170, AT5G19473, AT1G63510, PRS2, AT1G70590, AT1G62050,
LCR, AT5G50170, AT1G35490, SPD1, SMC5, EMB3105, PDIL2-3, AT2G23700, CDC48, PRAF1, AT3G15630, COL9, JAZ10, CIA2, AT1G31772, FOLK, AT5G04460, AT1G54460, KICP-02, CDR1, AT3G07750, LOB, ATMG01040, AT2G23070, AT3G26140,
AT5G50290, DGK7, AT4G16447, AT1G15760, AT5G09240, AT1G73770, AAP3, AT4G37235, AT3G01185, SK13, RIC2, AT4G02620, AT1G04030, AT4G37520, GAUT14, ACBP2, AT5G41620, AT3G28223, AT5G48630, AT4G39790, AT5G01720, EXPB3, AT2G43945, AT5G66050, SAP,
AT3G24760, AT5G41380, AT5G49610, GRF1, AT3G10990, UXS5, AT1G03050, RGE1, AT2G01275, BKI1, MIR162b, AT3G60690, AT2G36240, AT1G21510, AT1G13195, AT1G05980, AT1G09440, AT4G24805, AT5G62780, AT3G56210, AT1G77770, KIPK, AT1G05140, AT4G31248, AT1G29290,
AT3G44220, AT2G32905, BRM, PARP1, AT3G08600, AT2G25790, AT1G21090, RVE1, AT4G33040, AT2G18610, AT5G48800, LBD42, AT3G48900, SEU, AT2G02780, MYB3, bZIP5, AT3G02360, AT1G09300, AT2G16240, ATH1, AT1G29980, NRPD1A, AT2G42110, JMJD5,
GSL11, AT1G14460, AT2G40530, AT4G21215, DMP2, SP1L2, UCH1, AT3G11000, AT4G31240, AT3G49350, AT3G45830, AT5G42210, AT4G02630, PUB17, AT4G39985, AT2G40360, AT1G03365, AT5G15790, AT1G68430, MS5, AT4G11440, AT5G51920, FAF4, SLAH2, AT2G34186,
MES13, AT5G41100, NAC057, AT4G31000, AT5G40800, DYL1, AT5G65495, AT4G36520, ADF11, AT4G24265, CKA3, AT1G71110, GRF6, AT2G40110, AT4G11405, AT5G57391, AT2G46940, AT5G64710, GSL04, CLE19, AT3G17640, AT1G05970, AT4G32140, AT4G03285, AT2G37100,
AT5G48460, ndhK, AT5G04550, MOB1-like, SS2, AT3G25590, AT2G37610, AFP1, HAE, AT3G56320, SUO, WRKY31, AT5G66950, AT5G13980, AT5G02760, WOX13, KRP6, AT1G77460, AUG7, SUMO5, GAMMA-TIP, AT4G39190, AT4G35500, AT4G32330, HK2,
AT1G26800, AT3G57940, PAT2, AT4G00940
